Organism: Roseimaritima ulvae. Proteins placed by automatic annotation (unreviewed entries).

Sub-pathway: glycine from L-threonine
Step 1 of 2: L-threonine 3-dehydrogenase (EC 1.1.1.103). Genes: tdh_1 (UC8_22660, A0A5B9QQS8)
  L-threonine + NAD(+) = (2S)-2-amino-3-oxobutanoate + NADH + H(+) [RHEA:13161]
Step 2 of 2: glycine C-acetyltransferase (EC 2.3.1.29). Genes: kbl (UC8_22670, A0A5B9QRG0)
  glycine + acetyl-CoA = (2S)-2-amino-3-oxobutanoate + CoA [RHEA:20736]

Pathway: L-threonine degradation via oxydo-reductase pathway (amino-acid degradation) in Roseimaritima ulvae.
